Peptidoglycan biosynthesis in Legionella pneumophila subsp. pneumophila str. Philadelphia 1

Class: Cell wall biogenesis. Proteins placed by automatic annotation (unreviewed entries).

Member: glutamate racemase (EC 5.1.1.3). Genes: murI (lpg2310, Q5ZT55)
  L-glutamate = D-glutamate [RHEA:12813]
Member: UDP-N-acetylmuramoyl-L-alanyl-D-glutamate--2,6-diaminopimelate ligase (EC 6.3.2.13). Genes: murE (lpg0917, Q5ZX16)
  UDP-N-acetyl-alpha-D-muramoyl-L-alanyl-D-glutamate + meso-2,6-diaminopimelate + ATP = UDP-N-acetyl-alpha-D-muramoyl-L-alanyl-gamma-D-glutamyl-meso-2,6-diaminopimelate + ADP + phosphate + H(+) [RHEA:23676]
Member: peptidoglycan glycosyltransferase (EC 2.4.99.28). Genes: lpg1664 (Q5ZUX8), rodA (lpg1374, Q5ZVR6), ponA (lpg0925, Q5ZX08)
  [GlcNAc-(1->4)-Mur2Ac(oyl-L-Ala-gamma-D-Glu-L-Lys-D-Ala-D-Ala)](n)-di-trans,octa-cis-undecaprenyl diphosphate + beta-D-GlcNAc-(1->4)-Mur2Ac(oyl-L-Ala-gamma-D-Glu-L-Lys-D-Ala-D-Ala)-di-trans,octa-cis-undecaprenyl diphosphate = [GlcNAc-(1->4)-Mur2Ac(oyl-L-Ala-gamma-D-Glu-L-Lys-D-Ala-D-Ala)](n+1)-di-trans,octa-cis-undecaprenyl diphosphate + di-trans,octa-cis-undecaprenyl diphosphate + H(+) [RHEA:23708]
Member: UDP-N-acetylmuramoyl-tripeptide--D-alanyl-D-alanine ligase (EC 6.3.2.10). Genes: murF (lpg2618, Q5ZSA1)
  D-alanyl-D-alanine + UDP-N-acetyl-alpha-D-muramoyl-L-alanyl-gamma-D-glutamyl-meso-2,6-diaminopimelate + ATP = UDP-N-acetyl-alpha-D-muramoyl-L-alanyl-gamma-D-glutamyl-meso-2,6-diaminopimeloyl-D-alanyl-D-alanine + ADP + phosphate + H(+) [RHEA:28374]
Other members. Genes: enhA (lpg2641, Q5ZS78), mviN (lpg2635, Q5ZS84), lpg2127 (Q5ZTN4), lpg1595 (Q5ZV45), lpg1582 (Q5ZV58), lpg1509 (Q5ZVD1), lpg1386 (Q5ZVQ4), pbpA (lpg1375, Q5ZVR5), enhA (lpg1336, Q5ZVV4), murJ (lpg1087, Q5ZWJ8), pbpB (lpg0916, Q5ZX17), enhA (lpg0910, Q5ZX23), enhA (lpg0704, Q5ZXM7)
